One subsystem of Aliivibrio_finisterrensis_MAG_02_testmultiplegenomes (TheMEMOLab/SalmonMicrobialGenomeAtlas_SMGA), a genome-scale metabolic model of Aliivibrio finisterrensis: 11 reactions and 19 genes.

1. Alanine glyoxylate aminotransferase (irreversible), EC 2.6.1.44
   L-alanine + glyoxylate → Glycine + Pyruvate  (cytosol)
   Genes: Aliivibrio_finisterrensis_MAG_02__testmultiplegenomes.RAST.CDS.4224

2. Alanine dehydrogenase (EC 1.4.1.1)
   L-alanine + H2O + NAD+ ⇌ H+ + NADH + Ammonium + Pyruvate  (cytosol)
   Genes: Aliivibrio_finisterrensis_MAG_02__testmultiplegenomes.RAST.CDS.4039

3. Alanine Racemase, EC 5.1.1.1
   L-alanine ⇌ D-alanine  (cytosol)
   Genes: Aliivibrio_finisterrensis_MAG_02__testmultiplegenomes.RAST.CDS.5140 or (Aliivibrio_finisterrensis_MAG_02__testmultiplegenomes.RAST.CDS.3528 or Aliivibrio_finisterrensis_MAG_02__testmultiplegenomes.RAST.CDS.3743)

4. D-alanine--D-alanine ligase (EC 6.3.2.4)
   2 D-alanine + ATP → ADP + D-Alanyl-D-alanine + H+ + phosphate  (cytosol)
   Genes: Aliivibrio_finisterrensis_MAG_02__testmultiplegenomes.RAST.CDS.4681

5. aspartase racemase, EC 5.1.1.13
   D-aspartate ⇌ L-aspartate  (cytosol)
   Genes: Aliivibrio_finisterrensis_MAG_02__testmultiplegenomes.RAST.CDS.3528 or Aliivibrio_finisterrensis_MAG_02__testmultiplegenomes.RAST.CDS.3743

6. Argininosuccinate Synthase, EC 6.3.4.5
   L-aspartate + ATP + L-citrulline → AMP + N(omega)-(L-Arginino)succinate + H+ + Diphosphate  (cytosol)
   Genes: Aliivibrio_finisterrensis_MAG_02__testmultiplegenomes.RAST.CDS.423 or Aliivibrio_finisterrensis_MAG_02__testmultiplegenomes.RAST.CDS.5299

7. Argininosuccinate Lyase, EC 4.3.2.1
   N(omega)-(L-Arginino)succinate ⇌ L-arginine + Fumarate  (cytosol)
   Genes: Aliivibrio_finisterrensis_MAG_02__testmultiplegenomes.RAST.CDS.422 or Aliivibrio_finisterrensis_MAG_02__testmultiplegenomes.RAST.CDS.1833

8. Asparagine Synthase (Glutamine-Hydrolysing), EC 6.3.5.4
   L-aspartate + ATP + L-glutamine + H2O → AMP + L-asparagine + L-glutamate + H+ + Diphosphate  (cytosol)
   Genes: Aliivibrio_finisterrensis_MAG_02__testmultiplegenomes.RAST.CDS.2612

9. L-Asparagine Amidohydrolase / Cyanoamino Acid Metabolism / Nitrogen Metabolism Ec:3.5.1.1 Ec:3.5.1.38
   L-asparagine + H2O → L-aspartate + Ammonium  (cytosol)
   Genes: Aliivibrio_finisterrensis_MAG_02__testmultiplegenomes.RAST.CDS.4673

10. L-aspartase, EC 4.3.1.1
   L-aspartate → Fumarate + Ammonium  (cytosol)
   Genes: Aliivibrio_finisterrensis_MAG_02__testmultiplegenomes.RAST.CDS.1903

11. Aspartate Transaminase, EC 2.6.1.1
   2-Oxoglutarate + L-aspartate ⇌ L-glutamate + Oxaloacetate  (cytosol)
   Genes: Aliivibrio_finisterrensis_MAG_02__testmultiplegenomes.RAST.CDS.3370 or (Aliivibrio_finisterrensis_MAG_02__testmultiplegenomes.RAST.CDS.3107 or Aliivibrio_finisterrensis_MAG_02__testmultiplegenomes.RAST.CDS.3673 or Aliivibrio_finisterrensis_MAG_02__testmultiplegenomes.RAST.CDS.5145 or Aliivibrio_finisterrensis_MAG_02__testmultiplegenomes.RAST.CDS.5418 or Aliivibrio_finisterrensis_MAG_02__testmultiplegenomes.RAST.CDS.3920)

Genes: Aliivibrio_finisterrensis_MAG_02__testmultiplegenomes.RAST.CDS.4224, Aliivibrio_finisterrensis_MAG_02__testmultiplegenomes.RAST.CDS.4681, Aliivibrio_finisterrensis_MAG_02__testmultiplegenomes.RAST.CDS.4039, Aliivibrio_finisterrensis_MAG_02__testmultiplegenomes.RAST.CDS.5140, Aliivibrio_finisterrensis_MAG_02__testmultiplegenomes.RAST.CDS.3528, Aliivibrio_finisterrensis_MAG_02__testmultiplegenomes.RAST.CDS.3743, Aliivibrio_finisterrensis_MAG_02__testmultiplegenomes.RAST.CDS.422, Aliivibrio_finisterrensis_MAG_02__testmultiplegenomes.RAST.CDS.1833, Aliivibrio_finisterrensis_MAG_02__testmultiplegenomes.RAST.CDS.423, Aliivibrio_finisterrensis_MAG_02__testmultiplegenomes.RAST.CDS.5299, Aliivibrio_finisterrensis_MAG_02__testmultiplegenomes.RAST.CDS.2612, Aliivibrio_finisterrensis_MAG_02__testmultiplegenomes.RAST.CDS.1903, Aliivibrio_finisterrensis_MAG_02__testmultiplegenomes.RAST.CDS.3370, Aliivibrio_finisterrensis_MAG_02__testmultiplegenomes.RAST.CDS.3107, Aliivibrio_finisterrensis_MAG_02__testmultiplegenomes.RAST.CDS.3673, Aliivibrio_finisterrensis_MAG_02__testmultiplegenomes.RAST.CDS.5145, Aliivibrio_finisterrensis_MAG_02__testmultiplegenomes.RAST.CDS.5418, Aliivibrio_finisterrensis_MAG_02__testmultiplegenomes.RAST.CDS.3920, Aliivibrio_finisterrensis_MAG_02__testmultiplegenomes.RAST.CDS.4673

Subsystem: Alanine and aspartate metabolism